Organism: Lotus japonicus
Source: MapMan bin assignment (PLAZA 5.0)

I catalytic components (2):
Lj5g0016256, Lj3g0023740

II catalytic components (2):
Lj2g0016023, Lj6g0001113

III catalytic components (3):
Lj5g0025980, Lj1g0011731, Lj3g0004991

IV catalytic components (2):
Lj1g0018077, Lj2g0010994

V catalytic components (3):
Lj1g0018077, Lj3g0006268, Lj3g0014961

I-V shared regulatory components (29):
Lj1g0022776, Lj1g0025299, Lj2g0002682, Lj2g0005437, Lj2g0005470, Lj2g0011075, Lj2g0012017, Lj2g0013677, Lj2g0015661, Lj2g0017435, Lj2g0021234, Lj2g0023891, Lj3g0017099, Lj3g0019679, Lj3g0026600, Lj4g0008450, Lj4g0022214, Lj4g0028172, Lj5g0005689, Lj5g0006202, Lj5g0017254, Lj5g0017482, Lj5g0020726, Lj5g0021224, Lj6g0006771,
Lj6g0010863, Lj6g0012975, Lj6g0017568, LjContig00564g0007738

MapMan bin: RNA biosynthesis > DNA-dependent RNA polymerase (Pol) complexes
Identifier: 15.1
Parent bin: RNA biosynthesis
Child terms with annotated genes: RNA biosynthesis > DNA-dependent RNA polymerase (Pol) complexes > Pol I catalytic components (2); RNA biosynthesis > DNA-dependent RNA polymerase (Pol) complexes > Pol II catalytic components (2); RNA biosynthesis > DNA-dependent RNA polymerase (Pol) complexes > Pol III catalytic components (3); RNA biosynthesis > DNA-dependent RNA polymerase (Pol) complexes > Pol IV catalytic components (2); RNA biosynthesis > DNA-dependent RNA polymerase (Pol) complexes > Pol V catalytic components (3); RNA biosynthesis > DNA-dependent RNA polymerase (Pol) complexes > Pol I-V shared regulatory components (29)
